Flp/Tad pili in Methylomusa anaerophila MMFC1

Genome GCF_003966895.1 (Negativicutes); 5 of 12 orthologous groups present.

- CpaB, Flp/Tad pilus assembly protein CpaB/RcpC (COG3745): MAMMFC1_RS15290 (WP_126309282.1, 298 aa)
- CpaF, Flp/Tad pilus assembly ATPase CpaF/TadA (COG4962): MAMMFC1_RS15300 (WP_197723832.1, 466 aa), MAMMFC1_RS15620 (WP_126309346.1, 312 aa)
- TadB, Flp/Tad pilus assembly platform protein TadB (COG4965): MAMMFC1_RS15305 (WP_126309284.1, 309 aa)
- TadC, Flp/Tad pilus assembly platform protein TadC (COG2064): MAMMFC1_RS15310 (WP_126309285.1, 290 aa)
- TadD, Flp/Tad pilus assembly pilotin TadD, contains TPR repeats (COG5010): MAMMFC1_RS08050 (WP_126308026.1, 361 aa)
Not found in this genome: CpaA (COG4960), CpaC (COG4964), CpaE (COG4963), Flp (COG3847), RcpB (COG6008), TadE (COG4961), TadF (COG6007)
